One subsystem of EMBL GEMs Phormidium ambiguum IAM M 71, a genome-scale metabolic model of Phormidium ambiguum IAM M 71: 8 reactions and 10 genes.
The model file names no subsystems; reactions are grouped by the subsystem or pathway that their identifiers have in BiGG, VMH, KEGG or MetaCyc, so a group may be only a fragment of its pathway.

- L-Alanine <-> D-Alanine in the cytosol. Alanine racemase (EC 5.1.1.1), encoded by WP_073592250.1.
- 2-Oxoglutarate + L-Alanine <-> L-Glutamate + Pyruvate in the cytosol. L-alanine transaminase (EC 2.6.1.2), encoded by WP_073594198.1.
- 2-Oxoglutarate + L-Aspartate <-> L-Glutamate + Oxaloacetate in the cytosol. Aspartate transaminase (EC 2.6.1.1), encoded by WP_073593581.1 or WP_073596236.1 or WP_073596264.1.
- 4-Phospho-L-aspartate + H+ + Nicotinamide adenine dinucleotide phosphate - reduced -> L-Aspartate 4-semialdehyde + Nicotinamide adenine dinucleotide phosphate + Phosphate in the cytosol. Aspartate semialdehyde dehydrogenase  irreversible (EC 1.2.1.11), encoded by WP_084554922.1.
- L-Asparagine + H2O -> L-Aspartate + Ammonium in the cytosol. L-asparaginase (EC 3.5.1.38), encoded by WP_073592417.1.
- L-Aspartate + ATP + L-Glutamine + H2O -> AMP + L-Asparagine + L-Glutamate + H+ + Diphosphate in the cytosol. Asparagine synthase (glutamine-hydrolysing) (EC 6.3.5.4), encoded by WP_073596520.1.
- L-Aspartate + H2O + O2 -> Hydrogen peroxide + Ammonium + Oxaloacetate in the cytosol. L-aspartate oxidase (EC 1.4.3.2), encoded by WP_073596005.1.
- L-Aspartate -> Fumarate + Ammonium in the cytosol. L-aspartase (EC 4.3.1.1), encoded by WP_073597117.1.

Subsystem: Alanine and Aspartate Metabolism